Glycosaminoglycan biosynthesis - heparan sulfate / heparin - Perca flavescens (yellow perch)
KEGG pathway pflv00534
Organism: Perca flavescens (yellow perch) (Eukaryotes > Animals > Fishes > other Teleostei)
The steps and any description are KEGG's general ones. This genome's genes are matched to them by orthology.
Class: Metabolism > Glycan biosynthesis and metabolism

Heparan sulfate (HS) and heparin (Hep) are glycosaminoglycans with repeating disaccharide units that consist of alternating residues of alpha-D-glucosamine (GlcN) and uronic acid, the latter being either beta-D-glucuronic acid (GlcA) or alpha-L-iduronic acid (IdoA). In these sugar residues, sulfation modification may be performed at various positions. Structural studies show that Hep possesses a higher degree of sulfation than HS. The biosynthesis of HS/Hep occurs with the addition of the first GlcNAc residue by EXTL3 glycosyltransferase after completion of tetrasaccharide linkage region attached to serine residue of a core protein. The chain polymeraization is then catalyzed by EXT1 and EXT2 transferases. As the chain polymerizes, HS/Hep undergoes a series of modification reactions including N-deacetylation, N-sulfation, epimerization, and subsequently O-sulfation. As final products of biosynthesis, HS is present in the form of hepran sulfate proteoglycan (HSPG) whereas Hep exists as a sugar chain without a core protein. The proteoglycan families with HS, as well as CS (chondroitin sulfate), DS (dermatan sulfate), and KS (keratan sulfate), are composed of two main types depending on the subcellular locations: cell membrane and extracellular matrix. HS/Hep has been shown to bind to a variety of molecules, such as growth factors, chemokines, morphogens, and extracellular matrix components.

Glycosaminoglycan biosynthesis, linkage tetrasaccharide (module M00057, complete in this genome):
Step 1: [Protein]-L-serine => (Xyl)1 (Ser)1. UDP-D-xylose + [Protein]-L-serine <=> UDP + G00154 (R05925, EC 2.4.2.26). Catalysed by protein xylosyltransferase: 114569234, xylt1 (114569656), xylt2 (114570082).
Step 2: (Xyl)1 (Ser)1 => (Gal)1 (Xyl)1 (Ser)1. UDP-D-galactose + G00154 <=> UDP + G00155 (R05926, EC 2.4.1.133). Catalysed by xylosylprotein 4-beta-galactosyltransferase: b4galt7 (114563028).
Step 3: (Gal)1 (Xyl)1 (Ser)1 => (Gal)2 (Xyl)1 (Ser)1. UDP-D-galactose + G00155 <=> UDP + G00156 (R05927, EC 2.4.1.134). Catalysed by galactosylxylosylprotein 3-beta-galactosyltransferase: b3galt6 (114554241).
Step 4: (Gal)2 (Xyl)1 (Ser)1 => (Gal)2 (GlcA)1 (Xyl)1 (Ser)1. UDP-D-glucuronate + G00156 <=> UDP + G00157 (R05928, EC 2.4.1.135). Catalysed by galactosylgalactosylxylosylprotein 3-beta-glucuronosyltransferase 3: b3gat3 (114545607).

Glycosaminoglycan biosynthesis, heparan sulfate backbone (module M00059, complete in this genome):
Step 1: (Gal)2 (GlcA)1 (Xyl)1 (Ser)1 => (Gal)2 (GlcA)1 (GlcNAc)1 (Xyl)1 (Ser)1. UDP-N-acetyl-D-glucosamine + G00157 <=> UDP + G00162 (R05930, EC 2.4.1.223). Catalysed by alpha-1,4-N-acetylglucosaminyltransferase EXTL2: extl2 (114564817); alpha-1,4-N-acetylglucosaminyltransferase EXTL3: extl3 (114573362).
Step 2: (Gal)2 (GlcA)1 (GlcNAc)1 (Xyl)1 (Ser)1 => (Gal)2 (GlcA)2 (GlcNAc)1 (Xyl)1 (Ser)1. UDP-D-glucuronate + G00162 <=> UDP + G00163 (R05935, EC 2.4.1.225). Catalysed by glucuronyl/N-acetylglucosaminyl transferase EXT1: 114557177, ext1b (114567744), ext1c (114567814), 114572953; glucuronyl/N-acetylglucosaminyl transferase EXT2: ext2 (114553112).
Step 3: (Gal)2 (GlcA)2 (GlcNAc)1 (Xyl)1 (Ser)1 => (Gal)2 (GlcA)2 (GlcNAc)2 (Xyl)1 (Ser)1. UDP-N-acetyl-D-glucosamine + G00163 <=> UDP + G00164 (R05936, EC 2.4.1.224). Catalysed by alpha-1,4-N-acetylglucosaminyltransferase EXTL3: extl3.

Further reactions:
  G00164 + UDP-D-glucuronate <=> G00165 + UDP (R10138, EC 2.4.1.225). Catalysed by glucuronyl/N-acetylglucosaminyl transferase EXT1: 114557177, ext1b, ext1c, 114572953; glucuronyl/N-acetylglucosaminyl transferase EXT2: ext2.
  G00165 + UDP-N-acetyl-D-glucosamine <=> G13062 + UDP (R10139, EC 2.4.1.224). Catalysed by glucuronyl/N-acetylglucosaminyl transferase EXT1: 114557177, ext1b, ext1c, 114572953; glucuronyl/N-acetylglucosaminyl transferase EXT2: ext2.

Other genes on the map:
  hs3st1l2 (114556146): heparan sulfate glucosamine 3-O-sulfotransferase 1-like [K01024; EC 2.8.2.23]
  hs3st1 (114562988): heparan sulfate glucosamine 3-O-sulfotransferase 1 [K01024; EC 2.8.2.23]
  hs3st1l1 (114572353): heparan sulfate glucosamine 3-O-sulfotransferase 1-like [K01024; EC 2.8.2.23]
  glceb (114556531): D-glucuronyl C5-epimerase [K01793; EC 5.1.3.17]
  hs2st1b (114561318): heparan sulfate 2-O-sulfotransferase HS2ST1 [K02513; EC 2.8.2.-]
  hs2st1a (114565240): heparan sulfate 2-O-sulfotransferase HS2ST1 [K02513; EC 2.8.2.-]
  hs6st1a (114546962): heparan sulfate 6-O-sulfotransferase HS6ST1 [K02514; EC 2.8.2.-]
  ndst1a (114562595): bifunctional heparan sulfate N-deacetylase/N-sulfotransferase 1 [K02576; EC 3.5.1.-, 2.8.2.8]
  ndst2a (114572079): bifunctional heparan sulfate N-deacetylase/N-sulfotransferase 2 [K02577; EC 3.5.1.-, 2.8.2.8]
  ndst3 (114567800): bifunctional heparan sulfate N-deacetylase/N-sulfotransferase 4-like isoform X1 [K02579; EC 3.5.1.-, 2.8.2.8]
  hs3st2 (114569957): heparan sulfate glucosamine 3-O-sulfotransferase 2-like [K07808; EC 2.8.2.29]
  hs3st3l (114547714): heparan sulfate glucosamine 3-O-sulfotransferase 3B1-like [K07809; EC 2.8.2.30]
  hs3st3b1b (114548110): heparan sulfate glucosamine 3-O-sulfotransferase 3B1-like [K07809; EC 2.8.2.30]
  114548192: heparan sulfate glucosamine 3-O-sulfotransferase 3A1-like [K07809; EC 2.8.2.30]
  hs3st3b1a (114570062): heparan sulfate glucosamine 3-O-sulfotransferase 3B1-like [K07809; EC 2.8.2.30]
  hs6st2 (114562518): heparan sulfate 6-O-sulfotransferase HS6ST2 [K08102; EC 2.8.2.-]
  114550918: heparan sulfate 6-O-sulfotransferase HS6ST3 [K08103; EC 2.8.2.-]
  hs3st5 (114573705): heparan sulfate glucosamine 3-O-sulfotransferase 5 [K08104; EC 2.8.2.23]

Modules complete in this genome:
  Glycosaminoglycan biosynthesis, linkage tetrasaccharide (M00057)
  Glycosaminoglycan biosynthesis, heparan sulfate backbone (M00059)
